L-tryptophan biosynthesis in Polaribacter glomeratus

Class: Amino-acid biosynthesis. Proteins placed by automatic annotation (unreviewed entries).

Sub-pathway: L-tryptophan from chorismate
Step 2 of 5: anthranilate phosphoribosyltransferase (EC 2.4.2.18). Genes: trpD (BTO16_08675, A0A2S7WYZ2)
  N-(5-phospho-beta-D-ribosyl)anthranilate + diphosphate = 5-phospho-alpha-D-ribose 1-diphosphate + anthranilate [RHEA:11768]
Step 3 of 5: phosphoribosylanthranilate isomerase (EC 5.3.1.24). Genes: trpF (BTO16_08660, A0A2S7WZL4)
  N-(5-phospho-beta-D-ribosyl)anthranilate = 1-(2-carboxyphenylamino)-1-deoxy-D-ribulose 5-phosphate [RHEA:21540]
Step 4 of 5: indole-3-glycerol-phosphate synthase (EC 4.1.1.48). Genes: BTO16_08670 (A0A2S7WZS4)
  1-(2-carboxyphenylamino)-1-deoxy-D-ribulose 5-phosphate + H(+) = (1S,2R)-1-C-(indol-3-yl)glycerol 3-phosphate + CO2 + H2O [RHEA:23476]
Step 5 of 5: tryptophan synthase (EC 4.2.1.20). Genes: trpA (BTO16_08645, A0A2S7WYH1), trpB (BTO16_08655, A0A2S7WYJ5)
  (1S,2R)-1-C-(indol-3-yl)glycerol 3-phosphate + L-serine = D-glyceraldehyde 3-phosphate + L-tryptophan + H2O [RHEA:10532]
